Organism: Pseudothioclava arenosa. Proteins placed by automatic annotation (unreviewed entries).

Member: glucosamine-1-phosphate N-acetyltransferase (EC 2.3.1.157); UDP-N-acetylglucosamine diphosphorylase (EC 2.7.7.23). Genes: glmU (CLN94_03590, A0A2A4CTI5)
  alpha-D-glucosamine 1-phosphate + acetyl-CoA = N-acetyl-alpha-D-glucosamine 1-phosphate + CoA + H(+) [RHEA:13725]
  N-acetyl-alpha-D-glucosamine 1-phosphate + UTP + H(+) = UDP-N-acetyl-alpha-D-glucosamine + diphosphate [RHEA:13509]
Member: UDP-3-O-(3-hydroxymyristoyl)glucosamine N-acyltransferase (EC 2.3.1.191). Genes: lpxD (CLN94_06760, A0A2A4CQB4)
  a UDP-3-O-[(3R)-3-hydroxyacyl]-alpha-D-glucosamine + a (3R)-hydroxyacyl-[ACP] = a UDP-2-N,3-O-bis[(3R)-3-hydroxyacyl]-alpha-D-glucosamine + holo-[ACP] + H(+) [RHEA:53836]

Pathway: LPS lipid A biosynthesis (bacterial outer membrane biogenesis) in Pseudothioclava arenosa.
